Coenzyme metabolism > tetrahydrofolate metabolism > tetrahydrofolate (THF) interconversions > 5,10-methenyl-THF synthetase
Marchantia polymorpha, MapMan bin assignment (PLAZA 5.0)

Identifier: 7.5.7.3
Parent bin: Coenzyme metabolism > tetrahydrofolate metabolism > tetrahydrofolate (THF) interconversions

Genes assigned to this bin (1):
- Mapoly0007s0250
